L-valine degradation in Aliigemmobacter aestuarii

Class: Amino-acid degradation. Proteins placed by automatic annotation (unreviewed entries).

Member: 3-hydroxyisobutyrate dehydrogenase (EC 1.1.1.31). Genes: mmsB (E7811_00055, A0A4S3MQD3)
  3-hydroxy-2-methylpropanoate + NAD(+) = 2-methyl-3-oxopropanoate + NADH + H(+) [RHEA:17681]
